One subsystem of EMBL GEMs Brachyspira murdochii DSM 12563, a genome-scale metabolic model of Brachyspira murdochii DSM 12563: 8 reactions and 2 genes.
The model file names no subsystems; reactions are grouped by the subsystem or pathway that their identifiers have in BiGG, VMH, KEGG or MetaCyc, so a group may be only a fragment of its pathway.

1. 2-oxobutanoate transport via diffusion (extracellular to periplasm)
   2-Oxobutanoate [extracellular space] <=> 2-Oxobutanoate [periplasm]
   Genes: WP_013115007.1

2. 3-methylbutanoic acid transport via diffusion (extracellular to periplasm)
   3-Methylbutanoic acid [extracellular space] <=> 3-Methylbutanoic acid [periplasm]
   Genes: WP_013115007.1

3. Cromate transport via diffusion (extracellular to periplasm)
   Chromate [extracellular space] <=> Chromate [periplasm]
   Genes: WP_013115007.1

4. Guanine transport via diffusion (extracellular to periplasm)
   Guanine [extracellular space] <=> Guanine [periplasm]
   Genes: WP_013115007.1

5. 4-hydroxyphenylacetate transport via diffusion (extracellular to periplasm)
   4-Hydroxyphenylacetate [extracellular space] <=> 4-Hydroxyphenylacetate [periplasm]
   Genes: WP_013113979.1

6. KDO(2)-lipid IV A transport via vector (periplasm to extracellular)
   KDO(2)-lipid IV(A) [periplasm] => KDO(2)-lipid IV(A) [extracellular space]

7. Oxalate:Formate antiporter (extracellular to periplasm)
   Oxalate [extracellular space] <=> Oxalate [periplasm]
   Genes: WP_013115007.1

8. Toluene  outer membrane porin transport
   Toluene [extracellular space] <=> Toluene [periplasm]
   Genes: WP_013115007.1

Subsystem: Transport, Outer Membrane